Organism: Lentzea guizhouensis. Proteins placed by automatic annotation (unreviewed entries).

Member: phosphoenolpyruvate carboxykinase (GTP) (EC 4.1.1.32). Genes: pckG (BBK82_15085, A0A1B2HHL0)
  oxaloacetate + GTP = phosphoenolpyruvate + GDP + CO2 [RHEA:10388]
Member: fructose-bisphosphatase (EC 3.1.3.11). Genes: BBK82_09875 (A0A1B2HF21)
  beta-D-fructose 1,6-bisphosphate + H2O = beta-D-fructose 6-phosphate + phosphate [RHEA:11064]
Member: triose-phosphate isomerase (EC 5.3.1.1). Genes: tpiA (BBK82_27410, A0A1B2HNE8)
  D-glyceraldehyde 3-phosphate = dihydroxyacetone phosphate [RHEA:18585]
Member: pyruvate carboxylase (EC 6.4.1.1). Genes: BBK82_21675 (A0A1B2HKN9)
  hydrogencarbonate + pyruvate + ATP = oxaloacetate + ADP + phosphate + H(+) [RHEA:20844]

Pathway: gluconeogenesis (carbohydrate biosynthesis) in Lentzea guizhouensis.
